Enzyme: Ppp1ca
Organism: Mus musculus (translated from human by orthology)
Modification: phosphorylation
Protein name: Serine/threonine-protein phosphatase PP1-alpha catalytic subunit

Substrates and sites (the sources may list a subunit or partner of the modifying enzyme):
- Ahcyl1: Ser68 [SIGNOR; PMID 17635105]
- Akt1: Thr450 [SIGNOR; PMID 20186153]; Ser473 [SIGNOR; PMID 14633703]
- Axin1: Ser75 [SIGNOR; PMID 17318175]; Ser77 [SIGNOR; PMID 17318175]; Ser217 [SIGNOR; PMID 17318175]
- Brca1: Ser971 [SIGNOR; PMID 17603999]; Ser1525 [SIGNOR; PMID 17603999]
- Cad: Ser1406 [SIGNOR; PMID 4092695]
- Casp2: Ser164 [SIGNOR; PMID 19531356]
- Casp9: Thr163 [SIGNOR; PMID 16888006, 22311969]
- Ccnd3: Thr283 [SIGNOR; PMID 16331257]
- Cdc25c: Ser220 [KEA; PMID 11897663]
- Cryab: Ser59 [KEA; PMID 16928191]
- Nos3: Thr494 [SIGNOR; PMID 19036824]
- Pfn1: Ser138 [SIGNOR; PMID 22479341]
- Pip5k1b: Ser214 [KEA; PMID 11087761]
- Ppp1r16b: Ser333 [KEA; PMID 17609201]; Ser337 [KEA; PMID 17609201]
- Ppp1r1a: Ser6 [KEA; PMID 18190909]; Thr35 [KEA; PMID 11278334]; Ser67 [KEA; PMID 14966518]
- Prkcb: Thr641 [KEA; PMID 18088087]; Ser660 [KEA; PMID 18071308]
- Ptpn7: Ser44 [KEA; PMID 14613483]
- Raf1: Ser259 [SIGNOR; PMID 16630891]
- Stat3: Ser727 [SIGNOR; PMID 19440292]
- Tp53: Ser18 [SIGNOR; PMID 16501611]; Ser37 [SIGNOR; PMID 16501611]
- Trp53: Ser18 [SIGNOR; PMID 16501611]